Polypeptide chain elongation in Shimazuella alba

Class: Protein biosynthesis. Proteins placed by automatic annotation (unreviewed entries).

Other members. Genes: efp (GSM42_15595, A0A6I4VWV3)
